EMBL GEMs Cylindrospermum stagnale PCC 7417: Carbohydrates and related molecules
Organism: Cylindrospermum stagnale PCC 7417
6 reactions and 2 genes.
The model file names no subsystems; reactions are grouped by the subsystem or pathway that their identifiers have in BiGG, VMH, KEGG or MetaCyc, so a group may be only a fragment of its pathway.

1. Aldehyde dehydrogenase  propanal  NAD (ALDD3)
   H2O + NAD+ + Propanal -> 2 H+ + NADH + Propionate (n-C3:0)  (cytosol)
   Genes: WP_015211001.1

2. Aldehyde dehydrogenase  aminoacetaldehyde  NAD (ALDD31_1)
   H2O + NAD+ + Aminoacetaldehyde -> Glycine + H+ + NADH  (cytosol)
   Genes: WP_015211001.1

3. Aldehyde dehydrogenase  hexanal  NAD (ALDD6), EC 1.2.1.3, 1.2.1.36, 1.2.1.48
   H2O + NAD+ + Hexanal -> 2 H+ + Hexanoate (n-C6:0) + NADH  (cytosol)
   Genes: WP_015211001.1

4. FORAMD, EC 3.5.1.49
   H2O + Formamide -> Formate + Ammonium  (cytosol)
   Genes: WP_015207268.1

5. Inositol catabolic reactions  lumped (INSCR)
   ATP + 2-Inosose -> ADP + Dihydroxyacetone phosphate + 2 H+ + Malonate semialdehyde  (cytosol)

6. Methyl cis aconitase (MCA)
   2-Methylcitrate <-> Methylisocitrate  (cytosol)